# Asthma - Macaca thibetana thibetana (Pere David's macaque)
KEGG pathway mthb05310
Organism: Macaca thibetana thibetana (Pere David's macaque) (Eukaryotes > Animals > Mammals > Primates)
Derived from the reference map by orthology, which does not show that the pathway is active here.
Class: Human Diseases > Immune disease

Interactions and regulation (reference wiring, genes placed by orthology)
* Key: -> activation, -| inhibition, => induced expression, =| repressed expression, --- binding, -+- dissociation, ..> indirect effect, -/- lost interaction, ... state change.
* 126952222 [MHC2] group (126952222 [MHC2], 126952695 [MHC2], 126952697 [MHC2], 126952698 [MHC2], 126952699 [MHC2], 126952700 [MHC2], 126952701 [MHC2], 126952702 [MHC2], 126952777 [MHC2], 126952785 [MHC2], 126952790 [MHC2], 126952792 [MHC2], 126952793 [MHC2], 126952833 [MHC2]) -> 126958307 [TRAV]/126951109 [TRBV]
* CD40LG -> CD40

Genes
* TNF (126953141): tumor necrosis factor isoform X1 [K03156]
* CD40 (126963852): tumor necrosis factor receptor superfamily member 5 isoform X1 [K03160]
* CD40LG (126946644): CD40 ligand [K03161]
* IL3 (126956031): interleukin-3 [K04736]
* IL5 (126956041): interleukin-5 [K05428]
* IL4 (126956021): interleukin-4 isoform X1 [K05430]
* IL9 (126956024): interleukin-9 [K05432]
* IL13 (126956018): interleukin-13 [K05435]
* IL10 (126949419): interleukin-10 isoform X1 [K05443]
* 126952222: MHC class II antigen [K06752]
* 126952695: MHC class II antigen [K06752]
* 126952697: MHC class II antigen [K06752]
* 126952698: MHC class II antigen [K06752]
* 126952699: MHC class II antigen [K06752]
* 126952700: MHC class II antigen [K06752]
* 126952701: MHC class II antigen [K06752]
* 126952702: MHC class II antigen [K06752]
* 126952777: MHC class II antigen [K06752]
* 126952785: MHC class II antigen [K06752]
* 126952790: MHC class II antigen [K06752]
* 126952792: MHC class II antigen [K06752]
* 126952793: MHC class II antigen [K06752]
* 126952833: MHC class II antigen [K06752]
* FCER1G (126936944): high affinity immunoglobulin epsilon receptor subunit gamma [K07983]
* FCER1A (126936516): high affinity immunoglobulin epsilon receptor subunit alpha [K08089]
* MS4A2 (126935504): high affinity immunoglobulin epsilon receptor subunit beta [K08090]
* 126958307: T cell receptor alpha chain V region [K10784]
* 126951109: T-cell receptor beta chain V region [K10785]
* PRG2 (126936180): bone marrow proteoglycan isoform X1 [K10786]
* 126958327: eosinophil cationic protein [K10787; EC 3.1.27.-]
* 126958328: eosinophil cationic protein [K10787; EC 3.1.27.-]
* EPX (126939379): eosinophil peroxidase [K10788; EC 1.11.1.7]
* CCL11 (126939586): eotaxin [K16597]
